A KEGG organism pathway
Organism: Lysinibacillus varians (Prokaryotes > Bacteria > Bacilli > Lysinibacillus)
Projected from a reference pathway through KEGG orthologs, so not all of it need apply to this organism.

## Reaction sequence 1 (genes listed for only part of it)
(1) Chorismate <=> Isochorismate (R01717, EC 5.4.4.2). Catalysed by menaquinone-specific isochorismate synthase: T479_18070.
(2) Isochorismate => 2-Succinyl-5-enolpyruvyl-6-hydroxy-3-cyclohexene-1-carboxylate. Isochorismate + 2-Oxoglutarate <=> 2-Succinyl-5-enolpyruvyl-6-hydroxy-3-cyclohexene-1-carboxylate + CO2 (R08165, EC 2.2.1.9). Catalysed by 2-succinyl-5-enolpyruvyl-6-hydroxy-3-cyclohexene-1-carboxylate synthase: T479_18065.
(3) 2-Succinyl-5-enolpyruvyl-6-hydroxy-3-cyclohexene-1-carboxylate => (1R,6R)-6-Hydroxy-2-succinylcyclohexa-2,4-diene-1-carboxylate. 2-Succinyl-5-enolpyruvyl-6-hydroxy-3-cyclohexene-1-carboxylate <=> (1R,6R)-6-Hydroxy-2-succinylcyclohexa-2,4-diene-1-carboxylate + Pyruvate (R08166, EC 4.2.99.20). Catalysed by 2-succinyl-6-hydroxy-2,4-cyclohexadiene-1-carboxylate synthase: T479_18060.
(4) (1R,6R)-6-Hydroxy-2-succinylcyclohexa-2,4-diene-1-carboxylate => 2-Succinylbenzoate. 2-Succinylbenzoate + H2O <=> (1R,6R)-6-Hydroxy-2-succinylcyclohexa-2,4-diene-1-carboxylate (R04031, EC 4.2.1.113). Catalysed by o-succinylbenzoate synthase: T479_21760.
(5) 2-Succinylbenzoate => 2-Succinylbenzoyl-CoA. ATP + 2-Succinylbenzoate + CoA <=> AMP + Diphosphate + 2-Succinylbenzoyl-CoA (R04030, EC 6.2.1.26). Catalysed by o-succinylbenzoate---CoA ligase: T479_18050.
(6) 2-Succinylbenzoyl-CoA <=> 1,4-Dihydroxy-2-naphthoyl-CoA. 2-Succinylbenzoyl-CoA <=> 1,4-Dihydroxy-2-naphthoyl-CoA + H2O (R07263, EC 4.1.3.36). Catalysed by naphthoate synthase: T479_18055.
(7) 1,4-Dihydroxy-2-naphthoyl-CoA => 1,4-Dihydroxy-2-naphthoate. Reaction R07262. No gene is listed for this step.
(8) 1,4-Dihydroxy-2-naphthoate + all-trans-Polyprenyl diphosphate => Demethylmenaquinol. all-trans-Polyprenyl diphosphate + 1,4-Dihydroxy-2-naphthoate <=> Demethylmenaquinol + Diphosphate + CO2 (R10757, EC 2.5.1.74). Catalysed by 1,4-dihydroxy-2-naphthoate polyprenyltransferase: T479_18075.
(9) Demethylmenaquinol => Menaquinol. Demethylmenaquinol + S-Adenosyl-L-methionine <=> Menaquinol + S-Adenosyl-L-homocysteine (R09736, EC 2.1.1.163). Catalysed by demethylmenaquinone methyltransferase / 2-methoxy-6-polyprenyl-1,4-benzoquinol methylase: T479_07450.

## Further reactions
- 2-Methoxy-6-all-trans-polyprenyl-1,4-benzoquinol => 5-Methoxy-2-methyl-3-(all-trans-polyprenyl)benzene-1,4-diol. S-Adenosyl-L-methionine + 2-Methoxy-6-all-trans-polyprenyl-1,4-benzoquinol <=> S-Adenosyl-L-homocysteine + 5-Methoxy-2-methyl-3-(all-trans-polyprenyl)benzene-1,4-diol (R09737, EC 2.1.1.201). Catalysed by demethylmenaquinone methyltransferase / 2-methoxy-6-polyprenyl-1,4-benzoquinol methylase: T479_07450.
- Phylloquinone => Phylloquinol. Phylloquinone + NADH + H+ <=> Phylloquinol + NAD+ (R03816, EC 1.6.5.2). Catalysed by NAD(P)H dehydrogenase (quinone): T479_08085.
- Menaquinone => Menaquinol. Menaquinone + H+ + NADH <=> Menaquinol + NAD+ (R02964, EC 1.6.5.2). Catalysed by NAD(P)H dehydrogenase (quinone): T479_08085.
- 2-Polyprenyl-6-methoxy-1,4-benzoquinone + S-Adenosyl-L-methionine <=> 2-Polyprenyl-3-methyl-6-methoxy-1,4-benzoquinone + S-Adenosyl-L-homocysteine (R08774). Catalysed by demethylmenaquinone methyltransferase / 2-methoxy-6-polyprenyl-1,4-benzoquinol methylase: T479_07450.

The pathway described above: Ubiquinone and other terpenoid-quinone biosynthesis - Lysinibacillus varians
KEGG pathway lgy00130
Class: Metabolism > Metabolism of cofactors and vitamins

Ubiquinone (UQ), also called coenzyme Q, and plastoquinone (PQ) are electron carriers in oxidative phosphorylation and photosynthesis, respectively. The quinoid nucleus of ubiquinone is derived from the shikimate pathway; 4-hydroxybenzoate is directly formed from chorismate in bacteria, while it can be formed from either chorismate or tyrosine in yeast. The following biosynthesis of terpenoid moiety involves reactions of prenylation, decarboxylation, and three hydroxylations alternating with three methylations. The order of these reactions are somewhat different between bacteria and yeast. Phylloquinone (vitamin K1), menaquinone (vitamin K2), and tocopherol (vitamin E) are fat-soluble vitamins. Phylloquinone is a compound present in all photosynthetic plants serving as a cofactor for photosystem I-mediated electron transport. Menaquinone is an obligatory component of the electron-transfer pathway in bacteria.
